Organism: Tarenaya hassleriana
Source: MapMan bin assignment (PLAZA 5.0)

Genes assigned to this bin (2):
- THA.LOC104823263
- THA.LOC104827016

MapMan bin: Vesicle trafficking > ER export trafficking > vesicle tethering > TRAPP-I tethering complex > component TRAPPC4/TRS23
Identifier: 22.1.3.1.4
Parent bin: Vesicle trafficking > ER export trafficking > vesicle tethering > TRAPP-I tethering complex
